Organism: Fragaria vesca
Source: MapMan bin assignment (PLAZA 5.0)

Genes assigned to this bin (2):
- FvH4_3g01010
- FvH4_3g23660

MapMan bin: Solute transport > primary active transport > V-type ATPase complex > membrane V0 subcomplex > subunit e
Identifier: 24.1.1.1.4
Parent bin: Solute transport > primary active transport > V-type ATPase complex > membrane V0 subcomplex
